# Araha.6900s0004 targets

Organism: Arabidopsis halleri
Source: PlantRegMap
Method: promoter scan with the factor's binding motif, no further support

Genes with the motif in their promoter (126):
Araha.1949s0002, Araha.18939s0003, Araha.1272s0005, Araha.16057s0006, Araha.69001s0005, Araha.29382s0001, Araha.0689s0015, Araha.11789s0005, Araha.12821s0003, Araha.51704s0001, Araha.44535s0002, Araha.0525s0005, Araha.11551s0021, Araha.13266s0006, Araha.24337s0002, Araha.9057s0009, Araha.11756s0365, Araha.9006s0002, Araha.25287s0001, Araha.6900s0009, Araha.6976s0001, Araha.4203s0002, Araha.7188s0007, Araha.3644s0003, Araha.6366s0013,
Araha.19845s0010, Araha.7188s0008, Araha.0887s0001, Araha.13055s0002, Araha.10249s0004, Araha.23208s0004, Araha.8674s0021, Araha.1197s0007, Araha.48603s0001, Araha.21360s0003, Araha.8175s0004, Araha.12450s0001, Araha.24128s0001, Araha.8220s0003, Araha.7928s0002, Araha.30814s0002, Araha.15705s0003, Araha.8077s0002, Araha.0097s0004, Araha.25896s0005, Araha.7538s0002, Araha.5498s0015, Araha.16574s0004, Araha.3975s0018, Araha.9074s0003,
Araha.1614s0006, Araha.11756s0180, Araha.1057s0003, Araha.10518s0004, Araha.34079s0002, Araha.25255s0001, Araha.2361s0008, Araha.0572s0005, Araha.19350s0007, Araha.10744s0003, Araha.71880s0001, Araha.0513s0003, Araha.25808s0002, Araha.0887s0012, Araha.27417s0001, Araha.9818s0004, Araha.0262s0007, Araha.8625s0010, Araha.11756s0044, Araha.38186s0002, Araha.2594s0005, Araha.10518s0001, Araha.12792s0001, Araha.4056s0005, Araha.46911s0001,
Araha.4285s0011, Araha.15831s0003, Araha.19321s0001, Araha.1089s0007, Araha.11211s0002, Araha.8266s0001, Araha.7612s0008, Araha.0299s0016, Araha.69480s0001, Araha.2466s0001, Araha.7188s0010, Araha.12798s0004, Araha.20917s0001, Araha.1612s0016, Araha.21708s0001, Araha.0898s0008, Araha.38184s0001, Araha.9925s0006, Araha.30768s0003, Araha.6740s0015, Araha.13360s0002, Araha.14705s0004, Araha.0944s0002, Araha.0525s0003, Araha.28276s0001,
Araha.18842s0010, Araha.3696s0006, Araha.19350s0005, Araha.2214s0019, Araha.3105s0004, Araha.5928s0002, Araha.8008s0007, Araha.3362s0024, Araha.4571s0002, Araha.3948s0005, Araha.28943s0011, Araha.13755s0004, Araha.35375s0001, Araha.3864s0002, Araha.3626s0008, Araha.1101s0001, Araha.8148s0008, Araha.9074s0002, Araha.3179s0007, Araha.25089s0002, Araha.30517s0001, Araha.3107s0004, Araha.0049s0017, Araha.11129s0001, Araha.40054s0003,
Araha.7024s0004
